Nucleotide excision repair - Olleya sp. Bg11-27
KEGG pathway oll03420
Organism: Olleya sp. Bg11-27 (Prokaryotes > Bacteria > Bacteroidota > Olleya)
Genes are placed on KEGG's reference pathway by orthology. The organism may not use every step.
Class: Genetic Information Processing > Replication and repair

Nucleotide excision repair (NER) is a mechanism to recognize and repair bulky DNA damage caused by compounds, environmental carcinogens, and exposure to UV-light. In humans hereditary defects in the NER pathway are linked to at least three diseases: xeroderma pigmentosum (XP), Cockayne syndrome (CS), and trichothiodystrophy (TTD). The repair of damaged DNA involves at least 30 polypeptides within two different sub-pathways of NER known as transcription-coupled repair (TCR-NER) and global genome repair (GGR-NER). TCR refers to the expedited repair of lesions located in the actively transcribed strand of genes by RNA polymerase II (RNAP II). In GGR-NER the first step of damage recognition involves XPC-hHR23B complex together with XPE complex (in prokaryotes, uvrAB complex). The following steps of GGR-NER and TCR-NER are similar.

Genes:
mfd (CW732_04945): transcription-repair coupling factor [K03723; EC 5.6.2.4]
CW732_13825: excinuclease ABC subunit A [K03701]
CW732_15565: excinuclease ABC subunit UvrA [K03701]
CW732_07875: excinuclease ABC subunit B [K03702]
CW732_01700: excinuclease ABC subunit C [K03703]
CW732_15645: ATP-dependent DNA helicase [K03657; EC 5.6.2.4]
CW732_00925: DNA polymerase I [K02335; EC 2.7.7.7]
CW732_10360: DNA ligase (NAD(+)) LigA [K01972; EC 6.5.1.2]
